# Folate biosynthesis - Pseudomonas plecoglossicida
KEGG pathway ppj00790
Organism: Pseudomonas plecoglossicida (Prokaryotes > Bacteria > other Gammaproteobacteria > Pseudomonas)
Genes are placed on KEGG's reference pathway by orthology. The organism may not use every step.
Class: Metabolism > Metabolism of cofactors and vitamins

[PreQ1 biosynthesis, GTP => 7-Aminomethyl-7-deazaguanine (module M00988, complete in this genome)]
1) GTP => Formamidopyrimidine nucleoside triphosphate. GTP + H2O <=> Formamidopyrimidine nucleoside triphosphate (R00428, EC 3.5.4.16). Catalysed by GTP cyclohydrolase IA: RK21_01206, RK21_03568; GTP cyclohydrolase IB: RK21_05002.
2) Formamidopyrimidine nucleoside triphosphate => 2,5-Diaminopyrimidine nucleoside triphosphate. Formamidopyrimidine nucleoside triphosphate + H2O <=> 2,5-Diaminopyrimidine nucleoside triphosphate + Formate (R05046, EC 3.5.4.16). Catalysed by GTP cyclohydrolase IA: RK21_01206, RK21_03568; GTP cyclohydrolase IB: RK21_05002.
3) 2,5-Diaminopyrimidine nucleoside triphosphate <=> 2,5-Diamino-6-(5'-triphosphoryl-3',4'-trihydroxy-2'-oxopentyl)-amino-4-oxopyrimidine (R05048, EC 3.5.4.16). Catalysed by GTP cyclohydrolase IA: RK21_01206, RK21_03568; GTP cyclohydrolase IB: RK21_05002.
4) 2,5-Diamino-6-(5'-triphosphoryl-3',4'-trihydroxy-2'-oxopentyl)-amino-4-oxopyrimidine => 7,8-Dihydroneopterin 3'-triphosphate. 7,8-Dihydroneopterin 3'-triphosphate + H2O <=> 2,5-Diamino-6-(5'-triphosphoryl-3',4'-trihydroxy-2'-oxopentyl)-amino-4-oxopyrimidine (R04639, EC 3.5.4.16). Catalysed by GTP cyclohydrolase IA: RK21_01206, RK21_03568; GTP cyclohydrolase IB: RK21_05002.
5) 7,8-Dihydroneopterin 3'-triphosphate => 6-Carboxy-5,6,7,8-tetrahydropterin. 7,8-Dihydroneopterin 3'-triphosphate + H2O <=> 6-Carboxy-5,6,7,8-tetrahydropterin + Acetaldehyde + Triphosphate (R09959, EC 4.1.2.50). Catalysed by 6-pyruvoyltetrahydropterin/6-carboxytetrahydropterin synthase: RK21_03105.
6) 6-Carboxy-5,6,7,8-tetrahydropterin => 7-Carboxy-7-carbaguanine. 6-Carboxy-5,6,7,8-tetrahydropterin <=> 7-Carboxy-7-carbaguanine + Ammonia (R10002, EC 4.3.99.3). Catalysed by 7-carboxy-7-deazaguanine synthase: RK21_00487.
7) 7-Carboxy-7-carbaguanine => 7-Cyano-7-carbaguanine. 2 ATP + Ammonia + 7-Carboxy-7-carbaguanine <=> 2 AMP + 2 Diphosphate + 7-Cyano-7-carbaguanine (R09978, EC 6.3.4.20). Catalysed by 7-cyano-7-deazaguanine synthase: RK21_00488.
8) 7-Cyano-7-carbaguanine => 7-Aminomethyl-7-carbaguanine. 7-Aminomethyl-7-carbaguanine + 2 NADP+ <=> 7-Cyano-7-carbaguanine + 2 NADPH + 2 H+ (R07605, EC 1.7.1.13). Catalysed by 7-cyano-7-deazaguanine reductase: RK21_03266.

[Molybdenum cofactor biosynthesis, GTP => molybdenum cofactor (module M00880, complete in this genome)]
1) GTP => (8S)-3',8-Cyclo-7,8-dihydroguanosine 5'-triphosphate. GTP + S-Adenosyl-L-methionine + Reduced acceptor <=> (8S)-3',8-Cyclo-7,8-dihydroguanosine 5'-triphosphate + 5'-Deoxyadenosine + L-Methionine + Acceptor (R09394, EC 4.1.99.22). Catalysed by GTP 3',8-cyclase: RK21_00529, RK21_03470.
2) (8S)-3',8-Cyclo-7,8-dihydroguanosine 5'-triphosphate => Precursor Z. (8S)-3',8-Cyclo-7,8-dihydroguanosine 5'-triphosphate + H2O <=> Precursor Z + Diphosphate (R11372, EC 4.6.1.17). Catalysed by cyclic pyranopterin monophosphate synthase: RK21_00123.
3) Precursor Z => Molybdopterin. Precursor Z + 2 Thiocarboxy-[sulfur-carrier protein] <=> Molybdopterin + 2 Sulfur-carrier protein (R09395, EC 2.8.1.12). Catalysed by molybdopterin synthase catalytic subunit: RK21_00125.
4) Molybdopterin => Adenylated molybdopterin. ATP + Molybdopterin <=> Diphosphate + Adenylated molybdopterin (R09726, EC 2.7.7.75). Catalysed by molybdopterin adenylyltransferase: RK21_00527, RK21_03306.
5) Adenylated molybdopterin => Molybdoenzyme molybdenum cofactor. Adenylated molybdopterin + Molybdate <=> Molybdoenzyme molybdenum cofactor + AMP + H2O (R09735, EC 2.10.1.1). Catalysed by molybdopterin molybdotransferase: RK21_03305.

[Tetrahydrofolate biosynthesis, GTP => THF (module M00126, partly present)]
1) GTP => Formamidopyrimidine nucleoside triphosphate. Reaction R00428 (RK21_01206, RK21_03568, RK21_05002), as in step 1 of module M00988.
2) Formamidopyrimidine nucleoside triphosphate => 2,5-Diaminopyrimidine nucleoside triphosphate. Reaction R05046 (RK21_01206, RK21_03568, RK21_05002), as in step 2 of module M00988.
3) 2,5-Diaminopyrimidine nucleoside triphosphate => 2,5-Diamino-6-(5'-triphosphoryl-3',4'-trihydroxy-2'-oxopentyl)-amino-4-oxopyrimidine. Reaction R05048 (RK21_01206, RK21_03568, RK21_05002), as in step 3 of module M00988.
4) 2,5-Diamino-6-(5'-triphosphoryl-3',4'-trihydroxy-2'-oxopentyl)-amino-4-oxopyrimidine => 7,8-Dihydroneopterin 3'-triphosphate. Reaction R04639 (RK21_01206, RK21_03568, RK21_05002), as in step 4 of module M00988.
5) 7,8-Dihydroneopterin 3'-triphosphate => Dihydroneopterin phosphate. Reaction R04638. No gene is listed for this step.
6) Dihydroneopterin phosphate => 7,8-Dihydroneopterin. Reaction R04621. No gene is listed for this step.
7) 7,8-Dihydroneopterin => 6-(Hydroxymethyl)-7,8-dihydropterin. 7,8-Dihydroneopterin <=> Glycolaldehyde + 6-(Hydroxymethyl)-7,8-dihydropterin (R03504, EC 4.1.2.25). Catalysed by 7,8-dihydroneopterin aldolase/epimerase/oxygenase: RK21_04625.
8) 6-(Hydroxymethyl)-7,8-dihydropterin => 6-Hydroxymethyl-7,8-dihydropterin diphosphate. ATP + 6-(Hydroxymethyl)-7,8-dihydropterin <=> AMP + 6-Hydroxymethyl-7,8-dihydropterin diphosphate (R03503, EC 2.7.6.3). Catalysed by 2-amino-4-hydroxy-6-hydroxymethyldihydropteridine diphosphokinase: RK21_04624, RK21_05882.
9) From the product of step 7: 6-(Hydroxymethyl)-7,8-dihydropterin => Dihydropteroate. 6-(Hydroxymethyl)-7,8-dihydropterin + 4-Aminobenzoate <=> Dihydropteroate + H2O (R03066, EC 2.5.1.15). Catalysed by dihydropteroate synthase: RK21_05862.
10) From the product of step 8: 6-Hydroxymethyl-7,8-dihydropterin diphosphate => Dihydropteroate. 6-Hydroxymethyl-7,8-dihydropterin diphosphate + 4-Aminobenzoate <=> Diphosphate + Dihydropteroate (R03067, EC 2.5.1.15). Catalysed by dihydropteroate synthase: RK21_05862.
11) Dihydropteroate => Dihydrofolate. ATP + Dihydropteroate + L-Glutamate <=> ADP + Orthophosphate + Dihydrofolate (R02237, EC 6.3.2.12, 6.3.2.17). Catalysed by dihydrofolate synthase / folylpolyglutamate synthase: RK21_03436.
12) Dihydrofolate <=> Tetrahydrofolate. Tetrahydrofolate + NAD+ <=> Dihydrofolate + NADH + H+ (R00936, EC 1.5.1.3). Catalysed by dihydrofolate reductase: RK21_05382; dihydromonapterin reductase / dihydrofolate reductase: RK21_00059. Alternatively: Tetrahydrofolate + NADP+ <=> Dihydrofolate + NADPH + H+ (R00939, EC 1.5.1.3). Catalysed by dihydrofolate reductase: RK21_05382; dihydromonapterin reductase / dihydrofolate reductase: RK21_00059.

[Further reactions]
- GTP => 2,5-Diamino-6-(5-phospho-D-ribosylamino)pyrimidin-4(3H)-one. GTP + 4 H2O <=> Formate + 2,5-Diamino-6-(5-phospho-D-ribosylamino)pyrimidin-4(3H)-one + 2 Orthophosphate (R00425, EC 3.5.4.25). Catalysed by GTP cyclohydrolase II: RK21_04491; 3,4-dihydroxy 2-butanone 4-phosphate synthase / GTP cyclohydrolase II: RK21_04497, RK21_01363.
- 7,8-Dihydroneopterin 3'-triphosphate => 6-Pyruvoyltetrahydropterin. 7,8-Dihydroneopterin 3'-triphosphate <=> 6-Pyruvoyltetrahydropterin + Triphosphate (R04286, EC 4.2.3.12). Catalysed by 6-pyruvoyltetrahydropterin/6-carboxytetrahydropterin synthase: RK21_03105.
- 7,8-Dihydroneopterin => 7,8-Dihydroxanthopterin. 7,8-Dihydroneopterin + Oxygen <=> 7,8-Dihydroxanthopterin + Formate + Glycolaldehyde (R11037, EC 1.13.11.81). Catalysed by 7,8-dihydroneopterin aldolase/epimerase/oxygenase: RK21_04625.
- 7,8-Dihydroneopterin <=> 7,8-Dihydromonapterin (R11073, EC 5.1.99.8). Catalysed by 7,8-dihydroneopterin aldolase/epimerase/oxygenase: RK21_04625.
- 7,8-Dihydromonapterin => 5,6,7,8-Tetrahydromonapterin. 5,6,7,8-Tetrahydromonapterin + NADP+ <=> 7,8-Dihydromonapterin + NADPH + H+ (R11019, EC 1.5.1.50). Catalysed by dihydromonapterin reductase / dihydrofolate reductase: RK21_00059.
- Dihydrofolate <=> Folate. Dihydrofolate + NAD+ <=> Folate + NADH + H+ (R02235, EC 1.5.1.3). Catalysed by dihydrofolate reductase: RK21_05382.
- Folate => Tetrahydrofolate. Tetrahydrofolate + 2 NAD+ <=> Folate + 2 NADH + 2 H+ (R00937, EC 1.5.1.3). Catalysed by dihydrofolate reductase: RK21_05382.
- Tetrahydrofolate <=> THF-L-glutamate. ATP + Tetrahydrofolate + L-Glutamate <=> ADP + Orthophosphate + THF-L-glutamate (R00942, EC 6.3.2.17). Catalysed by dihydrofolate synthase / folylpolyglutamate synthase: RK21_03436.
- Folate => Tetrahydrofolate. Tetrahydrofolate + 2 NADP+ <=> Folate + 2 NADPH + 2 H+ (R00940, EC 1.5.1.3). Catalysed by dihydrofolate reductase: RK21_05382.
- Dihydrofolate <=> Folate. Dihydrofolate + NADP+ <=> Folate + NADPH + H+ (R02236, EC 1.5.1.3). Catalysed by dihydrofolate reductase: RK21_05382.
- Tetrahydrobiopterin => 4a-Hydroxytetrahydrobiopterin. L-Phenylalanine + Tetrahydrobiopterin + Oxygen <=> L-Tyrosine + 4a-Hydroxytetrahydrobiopterin (R07211, EC 1.14.16.1). Catalysed by phenylalanine-4-hydroxylase: RK21_00662.
- 4a-Hydroxytetrahydrobiopterin => Dihydrobiopterin. 4a-Hydroxytetrahydrobiopterin <=> Dihydrobiopterin + H2O (R04734, EC 4.2.1.96). Catalysed by 4a-hydroxytetrahydrobiopterin dehydratase: RK21_00661.
- 7,8-Dihydrobiopterin => Tetrahydrobiopterin. Tetrahydrobiopterin + NADP+ <=> 7,8-Dihydrobiopterin + NADPH + H+ (R11765, EC 1.5.1.3). Catalysed by dihydrofolate reductase: RK21_05382.
- Molybdoenzyme molybdenum cofactor => Guanylyl molybdenum cofactor. Molybdoenzyme molybdenum cofactor + GTP <=> Guanylyl molybdenum cofactor + Diphosphate (R11581, EC 2.7.7.77). Catalysed by molybdenum cofactor guanylyltransferase: RK21_01731.
- Molybdoenzyme molybdenum cofactor => Cytidylyl molybdenum cofactor. Molybdoenzyme molybdenum cofactor + CTP <=> Cytidylyl molybdenum cofactor + Diphosphate (R11582, EC 2.7.7.76). Catalysed by molybdenum cofactor cytidylyltransferase: RK21_00874.
- Chorismate => 4-Amino-4-deoxychorismate. Chorismate + L-Glutamine <=> 4-Amino-4-deoxychorismate + L-Glutamate (R01716, EC 2.6.1.85). Catalysed by para-aminobenzoate synthetase component I: RK21_03120.
- 4-Amino-4-deoxychorismate => 4-Aminobenzoate. 4-Amino-4-deoxychorismate <=> 4-Aminobenzoate + Pyruvate (R05553, EC 4.1.3.38). Catalysed by 4-amino-4-deoxychorismate lyase: RK21_03476.
- THF-polyglutamate <=> THF-polyglutamate. ATP + THF-polyglutamate(n) + L-Glutamate <=> ADP + Orthophosphate + THF-polyglutamate(n+1) (R04241, EC 6.3.2.17). Catalysed by dihydrofolate synthase / folylpolyglutamate synthase: RK21_03436.

[Modules complete in this genome]
- Molybdenum cofactor biosynthesis, GTP => molybdenum cofactor (M00880)
- PreQ1 biosynthesis, GTP => 7-Aminomethyl-7-deazaguanine (M00988)
